Organism: Spirodela polyrhiza
Source: MapMan bin assignment (MapMan store resource 545)

Genes assigned to this bin (1):
- spipo4g0063800

MapMan bin: Cell division > plastid division > plastid separation > regulatory protein (CRL)
Identifier: 13.5.4.2
Parent bin: Cell division > plastid division > plastid separation
